A KEGG organism pathway
Organism: Qingshengfaniella alkalisoli (Prokaryotes > Bacteria > Alphaproteobacteria > Qingshengfaniella)
Projected from a reference pathway through KEGG orthologs, so not all of it need apply to this organism.

Reaction sequence 1:
Step 1: D-Glyceraldehyde 3-phosphate + Pyruvate <=> 1-Deoxy-D-xylulose 5-phosphate. Pyruvate + D-Glyceraldehyde 3-phosphate <=> 1-Deoxy-D-xylulose 5-phosphate + CO2 (R05636, EC 2.2.1.7). Catalysed by 1-deoxy-D-xylulose-5-phosphate synthase: dxs (FPZ52_10670).
Step 2: 1-Deoxy-D-xylulose 5-phosphate => 2-C-Methyl-D-erythritol 4-phosphate. 2-C-Methyl-D-erythritol 4-phosphate + NADP+ <=> 1-Deoxy-D-xylulose 5-phosphate + NADPH + H+ (R05688, EC 1.1.1.267). Catalysed by 1-deoxy-D-xylulose-5-phosphate reductoisomerase: FPZ52_06620.
Step 3: 2-C-Methyl-D-erythritol 4-phosphate => 4-(Cytidine 5'-diphospho)-2-C-methyl-D-erythritol. 2-C-Methyl-D-erythritol 4-phosphate + CTP <=> 4-(Cytidine 5'-diphospho)-2-C-methyl-D-erythritol + Diphosphate (R05633, EC 2.7.7.60). Catalysed by 2-C-methyl-D-erythritol 4-phosphate cytidylyltransferase / 2-C-methyl-D-erythritol 2,4-cyclodiphosphate synthase: FPZ52_04960.
Step 4: 4-(Cytidine 5'-diphospho)-2-C-methyl-D-erythritol => 2-Phospho-4-(cytidine 5'-diphospho)-2-C-methyl-D-erythritol. 4-(Cytidine 5'-diphospho)-2-C-methyl-D-erythritol + ATP <=> 2-Phospho-4-(cytidine 5'-diphospho)-2-C-methyl-D-erythritol + ADP (R05634, EC 2.7.1.148). Catalysed by 4-diphosphocytidyl-2-C-methyl-D-erythritol kinase: FPZ52_02415.
Step 5: 2-Phospho-4-(cytidine 5'-diphospho)-2-C-methyl-D-erythritol => 2-C-Methyl-D-erythritol 2,4-cyclodiphosphate. 2-Phospho-4-(cytidine 5'-diphospho)-2-C-methyl-D-erythritol <=> 2-C-Methyl-D-erythritol 2,4-cyclodiphosphate + CMP (R05637, EC 4.6.1.12). Catalysed by 2-C-methyl-D-erythritol 4-phosphate cytidylyltransferase / 2-C-methyl-D-erythritol 2,4-cyclodiphosphate synthase: FPZ52_04960.
Step 6: 2-C-Methyl-D-erythritol 2,4-cyclodiphosphate => 1-Hydroxy-2-methyl-2-butenyl 4-diphosphate. 2-C-Methyl-D-erythritol 2,4-cyclodiphosphate + 2 Reduced ferredoxin <=> 1-Hydroxy-2-methyl-2-butenyl 4-diphosphate + H2O + 2 Oxidized ferredoxin (R08689, EC 1.17.7.1). Catalysed by (E)-4-hydroxy-3-methylbut-2-enyl-diphosphate synthase: ispG (FPZ52_03985). Alternatively: 1-Hydroxy-2-methyl-2-butenyl 4-diphosphate + H2O + Oxidized flavodoxin <=> 2-C-Methyl-D-erythritol 2,4-cyclodiphosphate + Reduced flavodoxin (R10859, EC 1.17.7.3). Catalysed by (E)-4-hydroxy-3-methylbut-2-enyl-diphosphate synthase: ispG.
Step 7: 1-Hydroxy-2-methyl-2-butenyl 4-diphosphate => Isopentenyl diphosphate. 1-Hydroxy-2-methyl-2-butenyl 4-diphosphate + 2 Reduced ferredoxin + 2 H+ <=> Isopentenyl diphosphate + 2 Oxidized ferredoxin + H2O (R05884, EC 1.17.7.4). Catalysed by 4-hydroxy-3-methylbut-2-en-1-yl diphosphate reductase: ispH (FPZ52_00070).
Step 8: Isopentenyl diphosphate <=> Dimethylallyl diphosphate (R01123, EC 5.3.3.2). Catalysed by isopentenyl-diphosphate Delta-isomerase: FPZ52_10810.

Reaction sequence 2 (genes listed for only part of it):
Step 1: Dimethylallyl diphosphate + Isopentenyl diphosphate => Geranyl diphosphate. Dimethylallyl diphosphate + Isopentenyl diphosphate <=> Diphosphate + Geranyl diphosphate (R01658, EC 2.5.1.1). Catalysed by farnesyl diphosphate synthase: FPZ52_10665.
Step 2: Geranyl diphosphate + Isopentenyl diphosphate => trans,trans-Farnesyl diphosphate. Geranyl diphosphate + Isopentenyl diphosphate <=> Diphosphate + trans,trans-Farnesyl diphosphate (R02003, EC 2.5.1.10). Catalysed by farnesyl diphosphate synthase: FPZ52_10665.
Step 3: trans,trans-Farnesyl diphosphate + Isopentenyl diphosphate => Geranylgeranyl diphosphate. Reaction R02061. No gene is listed for this step.

Further reactions:
  Acetyl-CoA <=> Acetoacetyl-CoA. 2 Acetyl-CoA <=> CoA + Acetoacetyl-CoA (R00238, EC 2.3.1.9). Catalysed by acetyl-CoA C-acetyltransferase: FPZ52_02185, FPZ52_02445, FPZ52_08390, FPZ52_15550.
  1-Hydroxy-2-methyl-2-butenyl 4-diphosphate => Dimethylallyl diphosphate. Dimethylallyl diphosphate + 2 Oxidized ferredoxin + H2O <=> 1-Hydroxy-2-methyl-2-butenyl 4-diphosphate + 2 Reduced ferredoxin + 2 H+ (R08210, EC 1.17.7.4). Catalysed by 4-hydroxy-3-methylbut-2-en-1-yl diphosphate reductase: ispH.
  trans,trans-Farnesyl diphosphate => di-trans,poly-cis-Undecaprenyl diphosphate. trans,trans-Farnesyl diphosphate + 8 Isopentenyl diphosphate <=> di-trans,poly-cis-Undecaprenyl diphosphate + 8 Diphosphate (R06447, EC 2.5.1.31). Catalysed by undecaprenyl diphosphate synthase: uppS (FPZ52_06630).
  trans,trans-Farnesyl diphosphate => all-trans-Octaprenyl diphosphate. trans,trans-Farnesyl diphosphate + 5 Isopentenyl diphosphate <=> all-trans-Octaprenyl diphosphate + 5 Diphosphate (R09248, EC 2.5.1.90). Catalysed by octaprenyl-diphosphate synthase: FPZ52_02420.

Compounds on the reference map, across all species:
Pyruvate; Acetyl-CoA; D-Glyceraldehyde 3-phosphate; Isopentenyl diphosphate; Dimethylallyl diphosphate; Acetoacetyl-CoA; Geranyl diphosphate; Geranylgeranyl diphosphate; (S)-3-Hydroxy-3-methylglutaryl-CoA; (R)-Mevalonate; trans,trans-Farnesyl diphosphate; (R)-5-Phosphomevalonate; (2E,6E)-Farnesol; (R)-5-Diphosphomevalonate; all-trans-Hexaprenyl diphosphate; cis-1,4-Polyisoprene; 2-trans,6-trans-Farnesal; all-trans-Nonaprenyl diphosphate; all-trans-Octaprenyl diphosphate; all-trans-Heptaprenyl diphosphate; Protein C-terminal S-farnesyl-L-cysteine; di-trans,poly-cis-Undecaprenyl diphosphate; Protein C-terminal S-farnesyl-L-cysteine methyl ester; Phytyl diphosphate; ditrans,polycis-Polyprenyl diphosphate; Polyprenol; 2-C-Methyl-D-erythritol 4-phosphate; 4-(Cytidine 5'-diphospho)-2-C-methyl-D-erythritol; 2-Phospho-4-(cytidine 5'-diphospho)-2-C-methyl-D-erythritol; 1-Deoxy-D-xylulose 5-phosphate; 2-C-Methyl-D-erythritol 2,4-cyclodiphosphate; 1-Hydroxy-2-methyl-2-butenyl 4-diphosphate; Isoprene; 2-cis,6-trans-Farnesyl diphosphate; all-trans-Decaprenyl diphosphate; trans,octacis-Decaprenyl diphosphate; Farnesylcysteine; 2-cis,6-cis-Farnesyl diphosphate; tritrans,heptacis-Undecaprenyl diphosphate; trans,polycis-Polyprenyl diphosphate; S-Farnesyl protein; trans,trans-Farnesyl phosphate; Isopentenyl phosphate; (R)-Mevalonate 3-phosphate; (R)-Mevalonate 3,5-bisphosphate; trans-Anhydromevalonate 5-phosphate

This pathway is Terpenoid backbone biosynthesis - Qingshengfaniella alkalisoli.
KEGG pathway lit00900
Class: Metabolism > Metabolism of terpenoids and polyketides

Terpenoids, also known as isoprenoids, are a large class of natural products consisting of isoprene (C5) units. There are two biosynthetic pathways, the mevalonate pathway and the non-mevalonate pathway or the MEP/DOXP pathway, for the terpenoid building blocks: isopentenyl diphosphate (IPP) and dimethylallyl diphosphate (DMAPP). The action of prenyltransferases then generates higher-order building blocks: geranyl diphosphate (GPP), farsenyl diphosphate (FPP), and geranylgeranyl diphosphate (GGPP), which are the precursors of monoterpenoids (C10), sesquiterpenoids (C15), and diterpenoids (C20), respectively. Condensation of these building blocks gives rise to the precursors of sterols (C30) and carotenoids (C40). The MEP/DOXP pathway is absent in higher animals and fungi, but in green plants the MEP/DOXP and mevalonate pathways co-exist in separate cellular compartments. The MEP/DOXP pathway, operating in the plastids, is responsible for the formation of essential oil monoterpenes and linalyl acetate, some sesquiterpenes, diterpenes, and carotenoids and phytol. The mevalonate pathway, operating in the cytosol, gives rise to triterpenes, sterols, and most sesquiterpenes.

Modules complete in this genome:
  C10-C20 isoprenoid biosynthesis, bacteria (M00364)
  C5 isoprenoid biosynthesis, non-mevalonate pathway (M00096)

Related pathways:
  Glycolysis / Gluconeogenesis; Ubiquinone and other terpenoid-quinone biosynthesis; Cysteine and methionine metabolism; Carotenoid biosynthesis
